# Protein modification > targeting peptide maturation > mitochondrion > MPP mitochondrial signal peptidase heterodimer

Organism: Brassica rapa
Source: MapMan bin assignment (PLAZA 5.0)

Protein modification > targeting peptide maturation > mitochondrion > MPP mitochondrial signal peptidase heterodimer > subunit alpha (4):
- BraA05t20826Z
- BraA06t23425Z
- BraA08t32286Z
- BraA05t22128Z

Protein modification > targeting peptide maturation > mitochondrion > MPP mitochondrial signal peptidase heterodimer > subunit beta (2):
BraA05t23166Z, BraA01t04631Z

Identifier: 18.11.2.2
Parent bin: Protein modification > targeting peptide maturation > mitochondrion
Child terms with annotated genes: Protein modification > targeting peptide maturation > mitochondrion > MPP mitochondrial signal peptidase heterodimer > subunit alpha (4); Protein modification > targeting peptide maturation > mitochondrion > MPP mitochondrial signal peptidase heterodimer > subunit beta (2)
